# RNA processing > RNA 3'-end processing > mRNA polyadenylation > Cleavage Factor I (CF-Im) complex

Organism: Phyllostachys edulis
Source: MapMan bin assignment (PLAZA 5.0)

RNA processing > RNA 3'-end processing > mRNA polyadenylation > Cleavage Factor I (CF-Im) complex > component CPFS5/CFIm25 (4):
- PH02Gene18437
- PH02Gene00279
- PH02Gene26805
- PH02Gene23681

RNA processing > RNA 3'-end processing > mRNA polyadenylation > Cleavage Factor I (CF-Im) complex > component CPFS6/CFIm68 (4):
- PH02Gene05960
- PH02Gene01245
- PH02Gene21544
- PH02Gene23883

Identifier: 16.3.1.4
Parent bin: RNA processing > RNA 3'-end processing > mRNA polyadenylation
Child terms with annotated genes: RNA processing > RNA 3'-end processing > mRNA polyadenylation > Cleavage Factor I (CF-Im) complex > component CPFS5/CFIm25 (4); RNA processing > RNA 3'-end processing > mRNA polyadenylation > Cleavage Factor I (CF-Im) complex > component CPFS6/CFIm68 (4)
